Hexose metabolism in Macaca fascicularis

Class: Carbohydrate metabolism. Proteins placed by automatic annotation (unreviewed entries).

Member: aldose 1-epimerase (EC 5.1.3.3). Genes: ENSMFAG00000041315.2 (A0A2K5WVT6)
  alpha-D-glucose = beta-D-glucose [RHEA:10264]
  alpha-D-galactose = beta-D-galactose [RHEA:28675]
Member: hexokinase (EC 2.7.1.1); glucokinase (EC 2.7.1.2). Genes: ENSMFAG00000036059.2 (A0A2K5TME5), ENSMFAG00000044430.2 (A0A2K5VMC0)
  D-glucose + ATP = D-glucose 6-phosphate + ADP + H(+) [RHEA:17825]
  a D-hexose + ATP = a D-hexose 6-phosphate + ADP + H(+) [RHEA:22740]
Member: hexokinase (EC 2.7.1.1); glucokinase (EC 2.7.1.2). Genes: Q4R975, ENSMFAG00000036059.2 (A0A2K5TMF3), ENSMFAG00000000149.2 (A0A2K5U647), ENSMFAG00000035505.2 (A0A2K5V9C8), ENSMFAG00000043774.2 (A0A2K5VIT4), ENSMFAG00000044430.2 (A0A2K5VMF4)
  D-glucose + ATP = D-glucose 6-phosphate + ADP + H(+) [RHEA:17825]
  a D-hexose + ATP = a D-hexose 6-phosphate + ADP + H(+) [RHEA:22740]
  D-fructose + ATP = D-fructose 6-phosphate + ADP + H(+) [RHEA:16125]
Member: hexokinase (EC 2.7.1.1); glucokinase (EC 2.7.1.2). Genes: ENSMFAG00000043774.2 (A0A2K5VIQ1)
  D-glucose + ATP = D-glucose 6-phosphate + ADP + H(+) [RHEA:17825]
  a D-hexose + ATP = a D-hexose 6-phosphate + ADP + H(+) [RHEA:22740]
  D-fructose + ATP = D-fructose 6-phosphate + ADP + H(+) [RHEA:16125]
  D-mannose + ATP = D-mannose 6-phosphate + ADP + H(+) [RHEA:11028]
